Pathway: Mycolic acid biosynthesis - Oleiphilus messinensis
KEGG pathway ome00074
Organism: Oleiphilus messinensis (Prokaryotes > Bacteria > other Gammaproteobacteria > Oleiphilus)
The steps and any description are KEGG's general ones. This genome's genes are matched to them by orthology.
Class: Metabolism > Lipid metabolism

Reactions:
  Malonyl-CoA + Acyl-carrier protein => Malonyl-[acyl-carrier protein]. Malonyl-CoA + Acyl-carrier protein <=> CoA + Malonyl-[acyl-carrier protein] (R01626, EC 2.3.1.39). Catalysed by [acyl-carrier-protein] S-malonyltransferase: OLMES_2223.
  Apo-[acyl-carrier protein] => Acyl-carrier protein. CoA + Apo-[acyl-carrier protein] <=> Adenosine 3',5'-bisphosphate + Acyl-carrier protein (R01625, EC 2.7.8.7). Catalysed by enterobactin synthetase component D / holo-[acyl-carrier protein] synthase: OLMES_2730.

Other genes on the map:
  OLMES_1033: acyl carrier protein (ACP2) [K02078]
  OLMES_1034: acyl carrier protein [K02078]
  OLMES_2110: acyl carrier protein [K02078]
  OLMES_2225: acyl carrier protein [K02078]
  OLMES_2814: acyl carrier protein [K02078]
  OLMES_3769: acyl carrier protein [K02078]
